N(7)-methylguanine-tRNA biosynthesis in Gossypium darwinii

Class: tRNA modification. Proteins placed by automatic annotation (unreviewed entries).

Member: tRNA (guanine(46)-N(7))-methyltransferase (EC 2.1.1.33). Genes: ES288_D09G086400v1 (A0A5D2B730), ES288_A09G084700v1 (A0A5D2F8G8)
  guanosine(46) in tRNA + S-adenosyl-L-methionine = N(7)-methylguanosine(46) in tRNA + S-adenosyl-L-homocysteine [RHEA:42708]
Other members. Genes: ES288_A12G004300v1 (A0A5D2E4K1)
